Organism: Paenibacillus agilis. Proteins placed by automatic annotation (unreviewed entries).

Member: ribonucleoside-diphosphate reductase (EC 1.17.4.1). Genes: nrdE (FPZ44_23965, A0A559IED2), nrdF (FPZ44_23960, A0A559IED8), FPZ44_19995 (A0A559IKK6), FPZ44_20000 (A0A559IKX4), nrdE (FPZ44_20815, A0A559ILB8), nrdF (FPZ44_20820, A0A559ILD8)
  a 2'-deoxyribonucleoside 5'-diphosphate + [thioredoxin]-disulfide + H2O = a ribonucleoside 5'-diphosphate + [thioredoxin]-dithiol [RHEA:23252]

Pathway: DNA replication (genetic information processing) in Paenibacillus agilis.
